Peptidyl-diphthamide biosynthesis in Tropilaelaps mercedesae

Class: Protein modification. Proteins placed by automatic annotation (unreviewed entries).

Member: diphthine--ammonia ligase (EC 6.3.1.14). Genes: BIW11_13107 (A0A1V9X418)
  diphthine-[translation elongation factor 2] + NH4(+) + ATP = diphthamide-[translation elongation factor 2] + AMP + diphosphate + H(+) [RHEA:19753]
Member: 2-(3-amino-3-carboxypropyl)histidine synthase (EC 2.5.1.108). Genes: BIW11_00908 (A0A1V9XMJ0)
  L-histidyl-[translation elongation factor 2] + S-adenosyl-L-methionine = 2-[(3S)-amino-3-carboxypropyl]-L-histidyl-[translation elongation factor 2] + S-methyl-5'-thioadenosine + H(+) [RHEA:36783]
Member: diphthine methyl ester synthase (EC 2.1.1.314). Genes: BIW11_10770 (A0A1V9XEH0)
  2-[(3S)-amino-3-carboxypropyl]-L-histidyl-[translation elongation factor 2] + 4 S-adenosyl-L-methionine = diphthine methyl ester-[translation elongation factor 2] + 4 S-adenosyl-L-homocysteine + 3 H(+) [RHEA:42652]
Other members. Genes: BIW11_12209 (A0A1V9X7G0)
